Tyrosine, Tryptophan, and Phenylalanine Metabolism in Dehalogenimonas formicexedens NSZ 14
Subsystem of EMBL GEMs Dehalogenimonas formicexedens NSZ 14, a genome-scale metabolic model of Dehalogenimonas formicexedens NSZ 14. It holds 19 reactions and 25 genes.
The model file names no subsystems; reactions are grouped by the subsystem or pathway that their identifiers have in BiGG, VMH, KEGG or MetaCyc, so a group may be only a fragment of its pathway.

reaction | equation | compartment | EC | gene rule | PMID
DDPA: 3-deoxy-D-arabino-heptulosonate 7-phosphate synthetase | D-Erythrose 4-phosphate + H2O + Phosphoenolpyruvate -> 2-Dehydro-3-deoxy-D-arabino-heptonate 7-phosphate + Phosphate | cytosol | 2.5.1.54 | WP_076003351.1 or WP_076003723.1 | -
DHQS: 3-dehydroquinate synthase | 2-Dehydro-3-deoxy-D-arabino-heptonate 7-phosphate -> 3-Dehydroquinate + Phosphate | cytosol | 4.2.3.4 | WP_076003350.1 or WP_076005010.1 | -
DHQTi: 3-dehydroquinate dehydratase, irreversible | 3-Dehydroquinate -> 3-Dehydroshikimate + H2O | cytosol | 4.2.1.10 | WP_076003349.1 | -
SHK3Dr: Shikimate dehydrogenase | 3-Dehydroshikimate + H+ + NADPH <-> NADP+ + Shikimate | cytosol | 1.1.1.282 | WP_076003348.1 | -
SHKK: Shikimate kinase | ATP + Shikimate -> ADP + H+ + Shikimate 5-phosphate | cytosol | 2.7.1.71 | WP_083635298.1 | -
PSCVT: 3-phosphoshikimate 1-carboxyvinyltransferase | Phosphoenolpyruvate + Shikimate 5-phosphate <-> 5-O-(1-Carboxyvinyl)-3-phosphoshikimate + Phosphate | cytosol | 2.5.1.19 | WP_076003347.1 | -
CHORS: Chorismate synthase | 5-O-(1-Carboxyvinyl)-3-phosphoshikimate -> Chorismate + Phosphate | cytosol | 4.2.3.5 | WP_076003346.1 | -
ANS: Anthranilate synthase | Chorismate + L-Glutamine -> Anthranilate + L-Glutamate + H+ + Pyruvate | cytosol | 4.1.3.27 | WP_076003572.1 or (WP_076003572.1 and WP_076003573.1) | -
ANPRT: Anthranilate phosphoribosyltransferase | Anthranilate + 5-Phospho-alpha-D-ribose 1-diphosphate -> Diphosphate + N-(5-Phospho-D-ribosyl)anthranilate | cytosol | 2.4.2.18 | WP_076003571.1 or WP_076003572.1 | -
PRAIi: Phosphoribosylanthranilate isomerase (irreversible) | N-(5-Phospho-D-ribosyl)anthranilate -> 1-(2-Carboxyphenylamino)-1-deoxy-D-ribulose 5-phosphate | cytosol | 5.3.1.24 | WP_076003569.1 | -
IGPS: Indole-3-glycerol-phosphate synthase | 1-(2-Carboxyphenylamino)-1-deoxy-D-ribulose 5-phosphate + H+ -> C'-(3-Indolyl)-glycerol 3-phosphate + CO2 + H2O | cytosol | 4.1.1.48 | WP_099092363.1 | -
TRPS1: Tryptophan synthase (indoleglycerol phosphate) | C'-(3-Indolyl)-glycerol 3-phosphate + L-Serine -> Glyceraldehyde 3-phosphate + H2O + L-Tryptophan | cytosol | 4.2.1.20 | (WP_076003567.1 and WP_076003568.1) or (WP_076003567.1 and WP_076004054.1) | -
PHETA1: Phenylalanine transaminase | 2-Oxoglutarate + L-Phenylalanine <-> L-Glutamate + Phenylpyruvate | cytosol | 2.6.1.9 | WP_076003207.1 or WP_076003536.1 or WP_076003917.1 | -
TYRTA: Tyrosine transaminase | 2-Oxoglutarate + L-Tyrosine <-> 3-(4-Hydroxyphenyl)pyruvate + L-Glutamate | cytosol | 2.6.1.1, 2.6.1.5, 2.6.1.57 | WP_076003536.1 or WP_076003917.1 | -
IOR2b: Indolepyruvate ferredoxin oxidoreductase (phenylpyvurate) | CoA + Phenylpyruvate + Ferredoxin (oxidized form 4:2) <-> CO2 + H+ + Phenylacetyl-CoA + Ferredoxin (reduced form 4:2) | cytosol | - | WP_076004302.1 and WP_076004303.1 | -
CHORM: Chorismate mutase | Chorismate -> Prephenate | cytosol | 5.4.99.5 | WP_076003345.1 or WP_076003351.1 or WP_076004438.1 | -
PPND: Prephenate dehydrogenase | NAD+ + Prephenate -> 3-(4-Hydroxyphenyl)pyruvate + CO2 + NADH | cytosol | 1.3.1.12 | WP_076003344.1 | -
PPNDH: Prephenate dehydratase | H+ + Prephenate -> CO2 + H2O + Phenylpyruvate | cytosol | 4.2.1.91 | WP_076003345.1 or WP_076004438.1 | -
TRPS2: Tryptophan synthase (indole) | Indole + L-Serine -> H2O + L-Tryptophan | cytosol | 4.2.1.20 | WP_076003568.1 or WP_076004054.1 | -